EMBL GEMs Mycobacterium iranicum DSM 45541: Amino Acid Metabolism
Organism: Mycobacterium iranicum DSM 45541
4 reactions and 6 genes.
The model file names no subsystems; reactions are grouped by the subsystem or pathway that their identifiers have in BiGG, VMH, KEGG or MetaCyc, so a group may be only a fragment of its pathway.

- L-Alanine + H2O + NAD+ -> H+ + NADH + Ammonium + Pyruvate in the cytosol. L-alanine dehydrogenase (EC 1.4.1.1), encoded by WP_085177381.1.
- Glyceraldehyde 3-phosphate + L-Glutamine + Alpha-D-Ribose 5-phosphate -> L-Glutamate + H+ + 3 H2O + Phosphate + Pyridoxal 5'-phosphate in the cytosol. Pyridoxal-5-phosphate synthase, encoded by pdxT [WP_024447395_1] and WP_024447397.1.
- N2-Acetyl-L-ornithine + L-Glutamate <-> N-Acetyl-L-glutamate + Ornithine in the cytosol. Ornithine transacetylase (EC 2.3.1.35), encoded by WP_024444420.1 or WP_085172076.1.
- L-Glutamate 5-semialdehyde + H2O + NAD+ -> L-Glutamate + 2 H+ + NADH in the cytosol. PUTA3 (EC 1.2.1.88), encoded by WP_085172382.1.